Pathway: Glyoxylate and dicarboxylate metabolism - Setaria viridis (green foxtail)
KEGG pathway svs00630
Organism: Setaria viridis (green foxtail) (Eukaryotes > Plants > Monocots > Grass family)
Derived from the reference map by orthology, which does not show that the pathway is active here.
Only part of this genome's gene assignments is listed here.
Class: Metabolism > Carbohydrate metabolism

## Glyoxylate cycle (module M00012, complete in this genome)
Step 1: Acetyl-CoA + Oxaloacetate <=> Citrate. Citrate + CoA <=> Acetyl-CoA + H2O + Oxaloacetate (R00351, EC 2.3.3.1). Catalysed by citrate synthase: 117843728.
Step 2: Citrate <=> cis-Aconitate. Citrate <=> cis-Aconitate + H2O (R01325, EC 4.2.1.3). Catalysed by aconitate hydratase: 117838259, 117860513.
Step 3: cis-Aconitate <=> Isocitrate. Isocitrate <=> cis-Aconitate + H2O (R01900, EC 4.2.1.3). Catalysed by aconitate hydratase: 117838259, 117860513.
Step 4: Isocitrate => Glyoxylate. Isocitrate <=> Succinate + Glyoxylate (R00479, EC 4.1.3.1). Catalysed by isocitrate/methylisocitrate lyase: 117842705.
Step 5: Acetyl-CoA + Glyoxylate <=> (S)-Malate. (S)-Malate + CoA <=> Acetyl-CoA + H2O + Glyoxylate (R00472, EC 2.3.3.9). Catalysed by malate synthase: 117864082.
Step 6: (S)-Malate <=> Oxaloacetate. (S)-Malate + NAD+ <=> Oxaloacetate + NADH + H+ (R00342, EC 1.1.1.37). Catalysed by malate dehydrogenase: 117838656, 117864487; malate dehydrogenase: 117841031, 117842850, 117848189, 117848209, 117850077, 117858487, 117860179.

## Photorespiration (module M00532, partly present)
Step 1: D-Ribulose 1,5-bisphosphate => 2-Phosphoglycolate + 3-Phospho-D-glycerate. D-Ribulose 1,5-bisphosphate + Oxygen <=> 3-Phospho-D-glycerate + 2-Phosphoglycolate (R03140, EC 4.1.1.39). Catalysed by ribulose-bisphosphate carboxylase large chain: 117839279, rbcL (26047827); ribulose-bisphosphate carboxylase small chain: 117846999, 117850089.
Step 2: 2-Phosphoglycolate => Glycolate. 2-Phosphoglycolate + H2O <=> Glycolate + Orthophosphate (R01334, EC 3.1.3.18). Catalysed by phosphoglycolate phosphatase: 117845199, 117864299.
Step 3: Glycolate + Oxygen <=> Glyoxylate + Hydrogen peroxide (R00475, EC 1.1.3.15). Catalysed by (S)-2-hydroxy-acid oxidase: 117843371.
Step 4: Hydrogen peroxide => Oxygen. 2 Hydrogen peroxide <=> Oxygen + 2 H2O (R00009, EC 1.11.1.6). Catalysed by catalase: 117840633.
Step 5: From the product of step 3: Glyoxylate + L-Glutamate => 2-Oxoglutarate + Glycine. Glycine + 2-Oxoglutarate <=> Glyoxylate + L-Glutamate (R00372, EC 2.6.1.4, 2.6.1.44). Catalysed by alanine-glyoxylate transaminase / (R)-3-amino-2-methylpropionate-pyruvate transaminase: 117835958, 117836932, 117848334; alanine-glyoxylate transaminase / serine-glyoxylate transaminase / serine-pyruvate transaminase: 117862076; glutamate--glyoxylate aminotransferase: 117845035.
* Alternative to step 5: Glyoxylate => Glycine. L-Alanine + Glyoxylate <=> Pyruvate + Glycine (R00369, EC 2.6.1.44). Catalysed by alanine-glyoxylate transaminase / (R)-3-amino-2-methylpropionate-pyruvate transaminase: 117835958, 117836932, 117848334; alanine-glyoxylate transaminase / serine-glyoxylate transaminase / serine-pyruvate transaminase: 117862076; glutamate--glyoxylate aminotransferase: 117845035.
Step 6: Glycine => L-Serine. Reaction R00945.
Step 7: L-Serine + Glyoxylate <=> Hydroxypyruvate + Glycine (R00588, EC 2.6.1.45). Catalysed by alanine-glyoxylate transaminase / serine-glyoxylate transaminase / serine-pyruvate transaminase: 117862076.
Step 8: Hydroxypyruvate => D-Glycerate. D-Glycerate + NAD+ <=> Hydroxypyruvate + NADH + H+ (R01388, EC 1.1.1.29). Catalysed by glycerate dehydrogenase: 117837738. Alternatively: D-Glycerate + NADP+ <=> Hydroxypyruvate + NADPH + H+ (R01392, EC 1.1.1.79). Catalysed by glyoxylate/succinic semialdehyde reductase: 117834632, 117856365.
Step 9: D-Glycerate => 3-Phospho-D-glycerate. Reaction R01514.
Step 10: From the product of step 7: Glycine => Ammonia. Glycine + Tetrahydrofolate + NAD+ <=> 5,10-Methylenetetrahydrofolate + Ammonia + CO2 + NADH + H+ (R01221, EC 1.4.1.27). Catalysed by glycine cleavage system P protein (glycine dehydrogenase): 117856739; dihydrolipoyl dehydrogenase: 117857382, 117858853, 117864127, 117864357; glycine cleavage system T protein (aminomethyltransferase): 117865021; glycine cleavage system H protein: 117866972.

## Further reactions
* Acetyl-CoA => Acetoacetyl-CoA. 2 Acetyl-CoA <=> CoA + Acetoacetyl-CoA (R00238, EC 2.3.1.9). Catalysed by acetyl-CoA C-acetyltransferase: 117858102, 117859175, 117864996.
* Oxalate => Oxalyl-CoA. ATP + Oxalate + CoA <=> AMP + Diphosphate + Oxalyl-CoA (R01558, EC 6.2.1.8). Catalysed by oxalate---CoA ligase: 117848420.
* Glycolate <=> Glyoxylate. Glycolate + NADP+ <=> Glyoxylate + NADPH + H+ (R00465, EC 1.1.1.79). Catalysed by glyoxylate/succinic semialdehyde reductase: 117834632, 117856365.
* Glycolate <=> Glyoxylate. Glycolate + NAD+ <=> Glyoxylate + NADH + H+ (R00717, EC 1.1.1.29). Catalysed by glycerate dehydrogenase: 117837738.
* L-Glutamate => L-Glutamine. ATP + L-Glutamate + Ammonia <=> ADP + Orthophosphate + L-Glutamine (R00253, EC 6.3.1.2). Catalysed by glutamine synthetase: 117837154, 117838069, 117840799, 117850814.
* L-Glutamine + 2-Oxoglutarate => L-Glutamate. 2 L-Glutamate + 2 Oxidized ferredoxin <=> L-Glutamine + 2-Oxoglutarate + 2 Reduced ferredoxin + 2 H+ (R00021, EC 1.4.7.1). Catalysed by glutamate synthase (ferredoxin): 117843736.
* Acetate => Acetyl-CoA. ATP + Acetate + CoA <=> AMP + Diphosphate + Acetyl-CoA (R00235, EC 6.2.1.1). Catalysed by acetyl-CoA synthetase: 117852595, 117863378; acetate/butyrate---CoA ligase: 117835972, 117835973.
* N-Formylderivatives => Formate. Formamide + H2O <=> Formate + Ammonia (R00524, EC 3.5.1.49). Catalysed by formamidase: 117856505.

## Modules complete in this genome
* Glyoxylate cycle (M00012)
* Glycine cleavage system (M00621)
